One subsystem of AGORA2 Turicibacter sanguinis ERR2230131, a genome-scale metabolic model of Turicibacter sanguinis ERR2230131, version 2.01: 11 reactions and 10 genes.

1. NAD Kinase, EC 2.7.1.23
   ATP + NAD+ → ADP + H+ + NADP+  (cytosol)
   Genes: ERR2230131.contigs.RAST.CDS.374
   Rhea 18632; KEGG R00104; MetaNetX MNXR101882

2. NAD kinase (dTTP), EC 2.7.1.23
   dTTP + NAD+ → dTDP + H+ + NADP+  (cytosol)
   Genes: ERR2230131.contigs.RAST.CDS.374
   MetaNetX MNXR94325

3. Purine-Nucleoside Phosphorylase, EC 2.4.2.-, 2.4.2.1
   phosphate + N-Ribosylnicotinamide ⇌ H+ + Nicotinamide + alpha-D-Ribose 1-phosphate  (cytosol)
   Genes: ERR2230131.contigs.RAST.CDS.1845
   KEGG R02294; MetaNetX MNXR103048

4. nicotinamidase, EC 3.5.1.19
   H2O + Nicotinamide → Nicotinate + Ammonium  (cytosol)
   Genes: ERR2230131.contigs.RAST.CDS.2009
   MetaNetX MNXR83458

5. NAPRTase, EC 2.4.2.11
   H+ + Nicotinate + 5-Phospho-alpha-D-ribose 1-diphosphate → Nicotinate D-ribonucleotide + Diphosphate  (cytosol)
   Genes: ERR2230131.contigs.RAST.CDS.2008
   MetaNetX MNXR101910

6. Nicotinate-Nucleotide Adenylyltransferase, EC 2.7.7.1, 2.7.7.18
   ATP + H+ + Nicotinate D-ribonucleotide → Deamino-NAD+ + Diphosphate  (cytosol)
   Genes: ERR2230131.contigs.RAST.CDS.2051
   Rhea 22863; KEGG R03005; MetaNetX MNXR101978

7. NAD synthase (nh3), EC 6.3.1.5, 6.3.5.1
   ATP + Deamino-NAD+ + Ammonium → AMP + H+ + NAD+ + Diphosphate  (cytosol)
   Genes: ERR2230131.contigs.RAST.CDS.2052
   Rhea 21191; KEGG R00189; MetaNetX MNXR101897

8. NAD Synthase (Glutamine-Hydrolysing), EC 6.3.5.1
   ATP + Deamino-NAD+ + L-glutamine + H2O → AMP + L-glutamate + H+ + NAD+ + Diphosphate  (cytosol)
   Genes: ERR2230131.contigs.RAST.CDS.2052
   Rhea 24387; KEGG R00257; MetaNetX MNXR97678

9. Nicotinate-nucleotide dimethylbenzimidazole phosphoribosyltransferase, EC 2.4.2.21
   5,6-Dimethylbenzimidazole + Nicotinate D-ribonucleotide → N1-(5-Phospho-alpha-D-ribosyl)-5,6-dimethylbenzimidazole + H+ + Nicotinate  (cytosol)
   Genes: ERR2230131.contigs.RAST.CDS.896
   MetaNetX MNXR3837

10. nucleotide phosphatase, EC 2.4.2.1
   H+ + Nicotinate + alpha-D-Ribose 1-phosphate ⇌ Nicotinate D-ribonucleoside + phosphate  (cytosol)
   Genes: ERR2230131.contigs.RAST.CDS.1845
   MetaNetX MNXR3856

11. Nicotinate D-Ribonucleotide Phosphohydrolase, EC 3.1.3.-, 3.1.3.5
   H2O + Nicotinate D-ribonucleotide → Nicotinate D-ribonucleoside + phosphate  (cytosol)
   Genes: ERR2230131.contigs.RAST.CDS.1902 or ERR2230131.contigs.RAST.CDS.1904 or ERR2230131.contigs.RAST.CDS.208
   Rhea 30938; KEGG R03346; MetaNetX MNXR102027

Genes: ERR2230131.contigs.RAST.CDS.374, ERR2230131.contigs.RAST.CDS.2052, ERR2230131.contigs.RAST.CDS.2008, ERR2230131.contigs.RAST.CDS.2009, ERR2230131.contigs.RAST.CDS.2051, ERR2230131.contigs.RAST.CDS.896, ERR2230131.contigs.RAST.CDS.1845, ERR2230131.contigs.RAST.CDS.1902, ERR2230131.contigs.RAST.CDS.1904, ERR2230131.contigs.RAST.CDS.208

Subsystem: NAD metabolism